Organism: Oryzias javanicus. Proteins placed by automatic annotation (unreviewed entries).

Member: molybdopterin synthase (EC 2.8.1.12). Genes: MOCS2 (OJAV_G00124730, A0A437CTH1)
  2 [molybdopterin-synthase sulfur-carrier protein]-C-terminal-Gly-aminoethanethioate + cyclic pyranopterin phosphate + H2O = molybdopterin + 2 [molybdopterin-synthase sulfur-carrier protein]-C-terminal Gly-Gly + 2 H(+) [RHEA:26333]
Member: molybdopterin molybdotransferase (EC 2.10.1.1); molybdopterin adenylyltransferase (EC 2.7.7.75). Genes: OJAV_G00228570 (A0A3S2MBS9), OJAV_G00210750 (A0A3S2MD80)
  adenylyl-molybdopterin + molybdate = Mo-molybdopterin + AMP + H(+) [RHEA:35047]
  molybdopterin + ATP + H(+) = adenylyl-molybdopterin + diphosphate [RHEA:31331]
Member: cyclic pyranopterin monophosphate synthase (EC 4.6.1.17); GTP 3',8-cyclase (EC 4.1.99.22). Genes: OJAV_G00106710 (A0A3S2M277)
  (8S)-3',8-cyclo-7,8-dihydroguanosine 5'-triphosphate = cyclic pyranopterin phosphate + diphosphate [RHEA:49580]
  GTP + AH2 + S-adenosyl-L-methionine = (8S)-3',8-cyclo-7,8-dihydroguanosine 5'-triphosphate + 5'-deoxyadenosine + L-methionine + A + H(+) [RHEA:49576]
Other members. Genes: OJAV_G00124720 (A0A3S2U9T3)

Pathway: molybdopterin biosynthesis (cofactor biosynthesis) in Oryzias javanicus.
